TCA cycle, glyoxylate bypass in Desulfosediminicola ganghwensis IMCC35004

Genome GCF_005116675.2 (Thermodesulfobacteriota); 1 of 2 orthologous groups present.

- AceB, Malate synthase (COG2225; EC 2.3.3.9): FCL45_RS02840 (WP_136796144.1, 732 aa)
Not found in this genome: AceA (COG2224)
